One subsystem of Gut microbiome atlas model msp_0323, a genome-scale metabolic model of unclassified Clostridiales (metagenomic species pangenome msp_0323): 8 reactions.
The model file names no subsystems; reactions are grouped by the subsystem or pathway that their identifiers have in BiGG, VMH, KEGG or MetaCyc, so a group may be only a fragment of its pathway.

reaction | equation | compartment | EC | gene rule | PMID
phenylacrylic acid decarboxylase | H+ + 4-Coumarate → CO2 + 4-Vinylphenol | cytosol | 4.1.1.- | - | -
rxn02415 | H+ + Caffeate → CO2 + 3,4-Dihydroxystyrene | cytosol | 4.1.1.- | - | -
beta-D-Glucosyl-2-coumarinate glucohydrolase | H2O + beta-D-Glucosyl-2-coumarinate → D-Glucose + 2-Coumarinate | cytosol | 3.2.1.21 | - | -
Coniferyl aldehyde:NAD oxidoreductase | H2O + NAD + Ferulaldehyde → NADH + 2 H+ + Ferulate | cytosol | 1.2.1.68, 1.2.1.- | - | -
Coniferyl aldehyde:NADP oxidoreductase | H2O + NADP + Ferulaldehyde → NADPH + 2 H+ + Ferulate | cytosol | 1.2.1.68, 1.2.1.- | - | -
S-adenosyl-L-methionine:caffeoyl-CoA 3-O-methyltransferase | S-Adenosyl-L-methionine + 5-Hydroxyferuloyl-CoA ⇌ S-Adenosyl-homocysteine + H+ + Sinapoyl-CoA | cytosol | 2.1.1.104 | - | -
sinapoyl aldehyde:NAD oxidoreductase | H2O + NAD + Sinapaldehyde → NADH + 2 H+ + Sinapate | cytosol | 1.2.1.- | - | -
sinapoyl aldehyde:NADP oxidoreductase | H2O + NADP + Sinapaldehyde → NADPH + 2 H+ + Sinapate | cytosol | 1.2.1.- | - | -

Subsystem: Phenylpropanoid biosynthesis